A KEGG organism pathway
Organism: Parasynechococcus marenigrum (Prokaryotes > Bacteria > Cyanobacteriota > Parasynechococcus)
Genes are placed on KEGG's reference pathway by orthology. The organism may not use every step.

## Reactions
* Plastoquinol + Oxidized plastocyanin => Plastoquinone + Reduced plastocyanin. Plastoquinol + 2 Oxidized plastocyanin + 2 H+ <=> Plastoquinone + 2 Reduced plastocyanin + 4 H+ (R03817, EC 7.1.1.6). Catalysed by cytochrome b6-f complex iron-sulfur subunit: petC (SYNW1841).
* Plastoquinone + H2O => Plastoquinol + Oxygen. 2 H2O + 2 Plastoquinone + 4 hn <=> Oxygen + 2 Plastoquinol (R09503, EC 1.10.3.9). Catalysed by photosystem II P680 reaction center D1 protein: psbA2 (SYNW0983), psbA4 (SYNW1919), psbA3 (SYNW2151), psbA1 (SYNW1470); photosystem II P680 reaction center D2 protein: psbD1 (SYNW0677), psbD2 (SYNW2232).
* Reduced plastocyanin + Oxidized ferredoxin => Oxidized plastocyanin + Reduced ferredoxin. Reduced plastocyanin + Oxidized ferredoxin + hn <=> Oxidized plastocyanin + Reduced ferredoxin (R09542, EC 1.97.1.12). Catalysed by photosystem I P700 chlorophyll a apoprotein A1: psaA (SYNW2124); photosystem I P700 chlorophyll a apoprotein A2: psaB (SYNW2123); photosystem I iron-sulfur center: psaC (SYNW0144).

## Other genes on the map
* psbB (SYNW1982): photosystem II chlorophyll-binding protein CP47 [K02704]
* psbC (SYNW0676): photosystem II chlorophyll-binding protein CP43 [K02705]
* psbE (SYNW0204): cytochrome b559 alpha chain [K02707]
* psbF (SYNW0203): Cytochrome b559 beta chain [K02708]
* psbH (SYNW0269): Photosystem II 10 kDa phosphoprotein (PsbH) [K02709]
* psbI (SYNW0266): photosystem II reaction center I protein (PsbI) [K02710]
* psbJ (SYNW0201): putative photosystem II reaction center J protein [K02711]
* psbK (SYNW0243): photosystem II 4 Kda protein psbK precursor [K02712]
* psbL (SYNW0202): photosystem II reaction center L protein (psII 5 Kd protein) [K02713]
* psbM (SYNW1980): possible photosystem II reaction center M protein [K02714]
* psbO (SYNW0303): photosystem II manganese-stabilizing polypeptide [K02716]
* psbP (SYNW0927): putative photosystem II oxygen-evolving complex 23K protein PsbP [K02717]
* psbT (SYNW1983): photosystem II reaction center T protein [K02718]
* psbU (SYNW2191): photosystem II extrinsic protein (psbU) [K02719]
* psbV (SYNW0537): Cytochrome c-550 [K02720]
* psbX (SYNW0334): photosystem II PsbX protein [K02722]
* psbY (SYNW0898): possible photosystem II PsbY protein [K02723]
* psbZ (SYNW0081): possible photosystem II protein PsbZ (ycf9) [K02724]
* psb27 (SYNW1772): possible photosystem II Psb27 protein [K08902]
* psb28 (SYNW1065): putative photosystem II reaction center Psb28 protein [K08903]
* psaD (SYNW2044): photosystem I reaction center subunit II (PsaD) [K02692]
* psaE (SYNW1960): photosystem I subunit IV (PsaE) [K02693]
* psaF (SYNW1835): Photosystem I reaction center subunit III (PsaF) [K02694]
* psaI (SYNW2117): photosystem I subunit VIII (PsaI) [K02696]
* psaJ (SYNW1836): photosystem I reaction centre subunit IX (PsaJ) [K02697]
* psaK (SYNW1290): possible photosystem I reaction center subunit X (PsaK) [K02698]
* psaL (SYNW2118): putative photosystem I reaction center subunit XI (PsaL) [K02699]
* psaM (SYNW1728): photosystem I reaction centre subunit XII (PsaM) [K02700]
* petA (SYNW1842): apocytochrome f [K02634]
* petB (SYNW1967): apocytochrome b6 [K02635]
* petD (SYNW1966): cytochrome b6-f complex subunit 4 (17 kd polypeptide) [K02637]
* petG (SYNW0721): Cytochrome b6/f complex subunit 5 [K02640]
* petN (SYNW1303): Cytochrome b6-f complex subunit VIII [K03689]
* petE (SYNW1497): Type I copper blue protein: plastocyanin [K02638]
* petF2 (SYNW1274): Ferredoxin [K02639]
* petF4 (SYNW0535): Ferredoxin [K02639]
* petF3 (SYNW1343): Ferredoxin [K02639]
* petF1 (SYNW0497): Ferredoxin [K02639]
* petH (SYNW0751): ferredoxin--NADP reductase (FNR) [K02641; EC 1.18.1.2]
* petJ (SYNW1498): possible cytochrome C6 (soluble cytochrome F) (cytochrome c553) [K08906]
* petJ (SYNW1516): cytochrome C6 (soluble cytochrome F) (cytochrome c553) [K08906]
* atpE (SYNW0511): putative ATP synthase epsilon subunit [K02114]
* atpB (SYNW0512): ATP synthase beta subunit [K02112; EC 7.1.2.2, 7.2.2.1]
* atpC (SYNW0495): ATP synthase subunit gamma [K02115]
* atpA (SYNW0494): ATP synthase subunit alpha [K02111; EC 7.1.2.2, 7.2.2.1]
* atpD (SYNW0493): putative ATP synthase delta chain [K02113]
* atpG (SYNW0491): putative ATP synthase subunit B' [K02109]
* atpF (SYNW0492): putative ATP synthase B chain [K02109]
* atpH (SYNW0490): ATP synthase subunit c [K02110]
* atpI (SYNW0489): ATP synthase subunit A [K02108]

Name of this pathway: Photosynthesis - Parasynechococcus marenigrum
KEGG pathway syw00195
Class: Metabolism > Energy metabolism

Photosynthesis in green plants and specialized bacteria is the process of utilizing light energy to synthesize organic compounds from carbon dioxide and water. It consists of the light dependent part (light reaction) and the light independent part (dark reaction, carbon fixation). The light reaction takes place in thylakoid, a membrane-bound compartment inside chloroplasts and cyanobacteria. The light energy is used by photosystems I and II to generate proton motive force and reducing power (NADPH or NADH). The proton motive force is used by ATP synthase to generate ATP, essentially in the same way as the mitochondrial respiratory chain. The supplies of ATP and NAD(P)H are then used to fix carbon dioxide.

## Modules complete in this genome
* F-type ATPase, prokaryotes and chloroplasts (M00157)
* Photosystem II (M00161)
* Photosystem I (M00163)
